Organism: Homo sapiens

Predicted complexes listed under this subunit:
1. PLEKHA8, [this subunit] [hu.MAP3]

Subunit: PLEKHA3